Organism: Ehrlichia sennetsu str. Miyayama. Proteins placed by automatic annotation (unreviewed entries).

Other members. Genes: efp (NSE_0196, Q2GEK5)

Pathway: polypeptide chain elongation (protein biosynthesis) in Ehrlichia sennetsu str. Miyayama.
